L-valine biosynthesis in Streptomyces oceani

Class: Amino-acid biosynthesis. Proteins placed by automatic annotation (unreviewed entries).

Sub-pathway: L-valine from pyruvate
Step 1 of 4: acetolactate synthase (EC 2.2.1.6). Genes: AN216_02925 (A0A1E7KNG4), AN216_02930 (A0A1E7KNP4)
  2 pyruvate + H(+) = (2S)-2-acetolactate + CO2 [RHEA:25249]
Step 2 of 4: ketol-acid reductoisomerase (NADP(+)) (EC 1.1.1.86); ketol-acid reductoisomerase [NAD(P)(+)] (EC 1.1.1.383). Genes: ilvC (AN216_02920, A0A1E7KNN8)
  (2R)-2,3-dihydroxy-3-methylbutanoate + NADP(+) = (2S)-2-acetolactate + NADPH + H(+) [RHEA:22068]
  (2R,3R)-2,3-dihydroxy-3-methylpentanoate + NADP(+) = (S)-2-ethyl-2-hydroxy-3-oxobutanoate + NADPH + H(+) [RHEA:13493]
Step 3 of 4: dihydroxy-acid dehydratase (EC 4.2.1.9). Genes: ilvD (AN216_24570, A0A1E7JTX8)
  (2R)-2,3-dihydroxy-3-methylbutanoate = 3-methyl-2-oxobutanoate + H2O [RHEA:24809]
  (2R,3R)-2,3-dihydroxy-3-methylpentanoate = (S)-3-methyl-2-oxopentanoate + H2O [RHEA:27694]
Step 4 of 4: branched-chain-amino-acid transaminase (EC 2.6.1.42). Genes: AN216_02890 (A0A1E7KNF0)
  L-isoleucine + 2-oxoglutarate = (S)-3-methyl-2-oxopentanoate + L-glutamate [RHEA:24801]
  L-leucine + 2-oxoglutarate = 4-methyl-2-oxopentanoate + L-glutamate [RHEA:18321]
  L-valine + 2-oxoglutarate = 3-methyl-2-oxobutanoate + L-glutamate [RHEA:24813]
